Organism: Homo sapiens

Components:
1. OIP5 (Protein Mis18-beta, UniProt O43482)
2. MIS18BP1 (Mis18-binding protein 1, UniProt Q6P0N0)
3. CCDC170 (Coiled-coil domain-containing protein 170, UniProt Q8IYT3)
4. MIS18A (Protein Mis18-alpha, UniProt Q9NYP9)

hu.MAP: huMAP3_04715.1
Evidence: machine learning method evidence used in automatic assertion (ECO:0008004)

Complex: Predicted complex CCDC170-MIS18A-MIS18BP1-OIP5
Complex Portal accession: CPX-18184